Selenocysteinyl-tRNA(Sec) biosynthesis in Phreatobacter oligotrophus

Class: Aminoacyl-tRNA biosynthesis. Proteins placed by automatic annotation (unreviewed entries).

Sub-pathway: L-seryl-tRNA(Sec) from L-serine and tRNA(Sec)
Step 1 of 1: serine--tRNA ligase (EC 6.1.1.11). Genes: serS (C8P69_1047, A0A2T4Z4Z0)
  tRNA(Ser) + L-serine + ATP = L-seryl-tRNA(Ser) + AMP + diphosphate + H(+) [RHEA:12292]
  tRNA(Sec) + L-serine + ATP = L-seryl-tRNA(Sec) + AMP + diphosphate + H(+) [RHEA:42580]
